(R)-pantothenate biosynthesis in Desulfobotulus alkaliphilus

Class: Cofactor biosynthesis. Proteins placed by automatic annotation (unreviewed entries).

Sub-pathway: (R)-pantoate from 3-methyl-2-oxobutanoate
Step 1 of 2: 3-methyl-2-oxobutanoate hydroxymethyltransferase (EC 2.1.2.11). Genes: panB (LZ24_02861, A0A562REE6)
  (6R)-5,10-methylene-5,6,7,8-tetrahydrofolate + 3-methyl-2-oxobutanoate + H2O = 2-dehydropantoate + (6S)-5,6,7,8-tetrahydrofolate [RHEA:11824]

Sub-pathway: (R)-pantothenate from (R)-pantoate and beta-alanine
Step 1 of 1: pantoate--beta-alanine ligase (AMP-forming) (EC 6.3.2.1). Genes: panC (LZ24_00860, A0A562S2N5)
  (R)-pantoate + beta-alanine + ATP = (R)-pantothenate + AMP + diphosphate + H(+) [RHEA:10912]
